MapMan bin: Protein translocation > chloroplast > thylakoid membrane Sec1 translocation system
Species: Panicum hallii
Database: MapMan bin assignment (PLAZA 5.0)
Identifier: 23.1.5
Parent bin: Protein translocation > chloroplast
Child terms with annotated genes: Protein translocation > chloroplast > thylakoid membrane Sec1 translocation system > component SecA1 (1); Protein translocation > chloroplast > thylakoid membrane Sec1 translocation system > component SecY1 (1); Protein translocation > chloroplast > thylakoid membrane Sec1 translocation system > component SecE1 (1)

Protein translocation > chloroplast > thylakoid membrane Sec1 translocation system > component SecA1 (1):
Pahal.5G385200

Protein translocation > chloroplast > thylakoid membrane Sec1 translocation system > component SecY1 (1):
Pahal.6G090800

Protein translocation > chloroplast > thylakoid membrane Sec1 translocation system > component SecE1 (1):
Pahal.7G093200
